Organism: Solanum tuberosum
Source: MapMan bin assignment (PLAZA 5.0)

Systemic acquired resistance (21):
LOC102591443, LOC102580949, LOC102581064, LOC102585109, LOC102596740, PGSC0003DMG400010721, LOC102581785, LOC102604313, PGSC0003DMG400014589, LOC102584914, PGSC0003DMG400024479, PGSC0003DMG402028895, PGSC0003DMG400009449, PGSC0003DMG401024480, LOC102583829, PGSC0003DMG402023696, LOC102580299, PGSC0003DMG400037424, LOC102589357, LOC102589177, LOC102605248

Defensin activities (10):
- LOC102603276 (defensin J1-2)
- LOC102591736 (defensin D1-like)
- LOC102604117 (defensin-like protein)
- PGSC0003DMG400015129
- PGSC0003DMG400008516
- PGSC0003DMG400015130
- PGSC0003DMG400032549
- PGSC0003DMG400029484
- LOC102604459 (defensin-like protein)
- PGSC0003DMG400015133

WRKY33-dependent plant immunity (5):
- LOC102588850 (uncharacterized LOC102588850)
- PGSC0003DMG400001001
- PGSC0003DMG400005401
- PGSC0003DMG400016769
- PGSC0003DMG400023543

Polygalacturonase inhibitor (2):
LOC102585477, LOC102596198

MapMan bin: External stimuli response > pathogen > defense mechanisms
Identifier: 26.9.3
Parent bin: External stimuli response > pathogen
Child terms with annotated genes: External stimuli response > pathogen > defense mechanisms > systemic acquired resistance (SAR) (21); External stimuli response > pathogen > defense mechanisms > defensin activities (10); External stimuli response > pathogen > defense mechanisms > WRKY33-dependent plant immunity (5); External stimuli response > pathogen > defense mechanisms > pathogen polygalacturonase inhibitor (PGIP) (2)
